A KEGG organism pathway
Organism: Mesorhizobium loti NZP2037 (Prokaryotes > Bacteria > Alphaproteobacteria > Mesorhizobium)
Derived from the reference map by orthology, which does not show that the pathway is active here.

[Reaction sequence 1]
1. D-Fructose 6-phosphate => D-Glucosamine 6-phosphate. L-Glutamine + D-Fructose 6-phosphate <=> L-Glutamate + D-Glucosamine 6-phosphate (R00768, EC 2.6.1.16). Catalysed by glutamine---fructose-6-phosphate transaminase (isomerizing): A9174_03455, A9174_13970, A9174_21645, A9174_30760.
2. D-Glucosamine 6-phosphate <=> alpha-D-Glucosamine 1-phosphate. alpha-D-Glucosamine 1-phosphate <=> D-Glucosamine 6-phosphate (R02060, EC 5.4.2.10). Catalysed by phosphoglucosamine mutase: A9174_06465.
3. alpha-D-Glucosamine 1-phosphate => N-Acetyl-alpha-D-glucosamine 1-phosphate. Acetyl-CoA + alpha-D-Glucosamine 1-phosphate <=> CoA + N-Acetyl-alpha-D-glucosamine 1-phosphate (R05332, EC 2.3.1.157). Catalysed by bifunctional UDP-N-acetylglucosamine pyrophosphorylase / glucosamine-1-phosphate N-acetyltransferase: A9174_21640.
4. N-Acetyl-alpha-D-glucosamine 1-phosphate => UDP-N-acetyl-alpha-D-glucosamine. UTP + N-Acetyl-alpha-D-glucosamine 1-phosphate <=> Diphosphate + UDP-N-acetyl-alpha-D-glucosamine (R00416, EC 2.7.7.23). Catalysed by bifunctional UDP-N-acetylglucosamine pyrophosphorylase / glucosamine-1-phosphate N-acetyltransferase: A9174_21640.
5. UDP-N-acetyl-alpha-D-glucosamine => UDP-N-acetyl-3-(1-carboxyvinyl)-D-glucosamine. Phosphoenolpyruvate + UDP-N-acetyl-alpha-D-glucosamine <=> UDP-N-acetyl-3-(1-carboxyvinyl)-D-glucosamine + Orthophosphate (R00660, EC 2.5.1.7). Catalysed by UDP-N-acetylglucosamine 1-carboxyvinyltransferase: A9174_12670, A9174_29385.
6. UDP-N-acetyl-3-(1-carboxyvinyl)-D-glucosamine => UDP-N-acetylmuramate. UDP-N-acetylmuramate + NAD+ <=> UDP-N-acetyl-3-(1-carboxyvinyl)-D-glucosamine + NADH + H+ (R03191, EC 1.3.1.98). Catalysed by UDP-N-acetylmuramate dehydrogenase: A9174_18445. Alternatively: UDP-N-acetylmuramate + NADP+ <=> UDP-N-acetyl-3-(1-carboxyvinyl)-D-glucosamine + NADPH + H+ (R03192, EC 1.3.1.98). Catalysed by UDP-N-acetylmuramate dehydrogenase: A9174_18445.

[Reaction sequence 2]
1. alpha-D-Glucose => alpha-D-Glucose 6-phosphate. ATP + alpha-D-Glucose <=> ADP + alpha-D-Glucose 6-phosphate (R01786, EC 2.7.1.2). Catalysed by glucokinase: A9174_03835; glucokinase: A9174_29450. Alternatively: Polyphosphate + alpha-D-Glucose <=> Polyphosphate + alpha-D-Glucose 6-phosphate (R02189, EC 2.7.1.63). Catalysed by polyphosphate glucokinase: A9174_05385.
2. alpha-D-Glucose 6-phosphate <=> D-Glucose 1-phosphate. D-Glucose 1-phosphate <=> alpha-D-Glucose 6-phosphate (R00959, EC 5.4.2.2). Catalysed by phosphoglucomutase: A9174_28075, A9174_34490.
3. D-Glucose 1-phosphate <=> UDP-glucose. UTP + D-Glucose 1-phosphate <=> Diphosphate + UDP-glucose (R00289, EC 2.7.7.9). Catalysed by UTP--glucose-1-phosphate uridylyltransferase: A9174_01160, A9174_09745.

[Reaction sequence 3]
1. UDP-glucose => UDP-glucuronate. UDP-glucose + H2O + 2 NAD+ <=> UDP-glucuronate + 2 NADH + 2 H+ (R00286, EC 1.1.1.22). Catalysed by UDPglucose 6-dehydrogenase: A9174_01210.
2. UDP-glucuronate => UDP-D-xylose. UDP-glucuronate <=> UDP-D-xylose + CO2 (R01384, EC 4.1.1.35). Catalysed by UDP-glucuronate decarboxylase: A9174_23860, A9174_26910.
3. UDP-D-xylose <=> UDP-L-arabinose. UDP-L-arabinose <=> UDP-D-xylose (R01473, EC 5.1.3.5). Catalysed by UDP-arabinose 4-epimerase: A9174_26915.

[Reaction sequence 4]
1. D-Fructose 6-phosphate <=> D-Mannose 6-phosphate. D-Mannose 6-phosphate <=> D-Fructose 6-phosphate (R00772, EC 5.3.1.8). Catalysed by mannose-1-phosphate guanylyltransferase / mannose-6-phosphate isomerase: A9174_32900.
2. D-Mannose 6-phosphate <=> D-Mannose 1-phosphate (R01818, EC 5.4.2.8). Catalysed by phosphomannomutase: A9174_28170, A9174_32905.
3. D-Mannose 1-phosphate <=> GDP-mannose. GTP + D-Mannose 1-phosphate <=> Diphosphate + GDP-mannose (R00885, EC 2.7.7.13). Catalysed by mannose-1-phosphate guanylyltransferase / mannose-6-phosphate isomerase: A9174_32900.

[Reaction sequence 5 (genes listed for only part of it)]
1. 1,6-Anhydro-N-acetyl-beta-muramate => N-Acetylmuramic acid 6-phosphate. ATP + 1,6-Anhydro-N-acetyl-beta-muramate + H2O <=> ADP + N-Acetylmuramic acid 6-phosphate (R12755, EC 2.7.1.170). Catalysed by anhydro-N-acetylmuramic acid kinase: A9174_29425.
2. N-Acetylmuramic acid 6-phosphate => N-Acetylmuramate. Reaction R11785. No gene is listed for this step.
3. N-Acetylmuramate => N-Acetylmuramic acid alpha-1-phosphate. N-Acetylmuramate + ATP <=> N-Acetylmuramic acid alpha-1-phosphate + ADP (R11024, EC 2.7.1.221). Catalysed by N-acetylmuramate 1-kinase: A9174_02015.
4. N-Acetylmuramic acid alpha-1-phosphate => UDP-N-acetylmuramate. N-Acetylmuramic acid alpha-1-phosphate + UTP <=> UDP-N-acetylmuramate + Diphosphate (R11025, EC 2.7.7.99). Catalysed by N-acetyl-alpha-D-muramate 1-phosphate uridylyltransferase: A9174_02020.

[Further reactions]
UDP-glucuronate <=> UDP-D-galacturonate (R01385, EC 5.1.3.6). Catalysed by UDP-glucuronate 4-epimerase: A9174_13895, A9174_28255.
UDP-glucose <=> UDP-alpha-D-galactose (R00291, EC 5.1.3.2). Catalysed by UDP-glucose 4-epimerase: A9174_33190.
N-Acetyl-D-glucosamine 6-phosphate => D-Glucosamine 6-phosphate. N-Acetyl-D-glucosamine 6-phosphate + H2O <=> D-Glucosamine 6-phosphate + Acetate (R02059, EC 3.5.1.25). Catalysed by N-acetylglucosamine-6-phosphate deacetylase: A9174_03460.
N-Acetyl-D-glucosamine => N-Acetyl-alpha-D-glucosamine 1-phosphate. N-Acetyl-D-glucosamine + ATP <=> N-Acetyl-alpha-D-glucosamine 1-phosphate + ADP (R08968, EC 2.7.1.162, 2.7.1.-). Catalysed by N-acetylmuramate 1-kinase: A9174_02015.
D-Glucosamine => D-Glucosamine 6-phosphate. ATP + D-Glucosamine <=> ADP + D-Glucosamine 6-phosphate (R01961, EC 2.7.1.8). Catalysed by glucosamine kinase: A9174_03445, A9174_29390.
Chitobiose => N-Acetyl-D-glucosamine. Chitobiose + H2O <=> 2 N-Acetyl-D-glucosamine (R00022, EC 3.2.1.52). Catalysed by beta-N-acetylhexosaminidase: A9174_20800.
N-Acetylmuramic acid 6-phosphate <=> N-Acetyl-D-glucosamine 6-phosphate. (R)-Lactate + N-Acetyl-D-glucosamine 6-phosphate <=> N-Acetylmuramic acid 6-phosphate + H2O (R08555, EC 4.2.1.126). Catalysed by N-acetylmuramic acid 6-phosphate etherase: A9174_03440, A9174_29395.
alpha-D-Glucose 6-phosphate <=> beta-D-Fructose 6-phosphate (R02740, EC 5.3.1.9). Catalysed by glucose-6-phosphate isomerase: A9174_00600, A9174_34500.
alpha-D-Glucose 6-phosphate <=> D-Fructose 6-phosphate (R13199, EC 5.3.1.9). Catalysed by glucose-6-phosphate isomerase: A9174_00600, A9174_34500.
D-Glucose 1-phosphate <=> ADP-glucose. ATP + D-Glucose 1-phosphate <=> Diphosphate + ADP-glucose (R00948, EC 2.7.7.27). Catalysed by glucose-1-phosphate adenylyltransferase: A9174_28085.
D-Glucose 1-phosphate => dTDP-glucose. dTTP + D-Glucose 1-phosphate <=> Diphosphate + dTDP-glucose (R02328, EC 2.7.7.24). Catalysed by glucose-1-phosphate thymidylyltransferase: A9174_28250.
Arabinan => L-Arabinose. Arabinan + H2O <=> Arabinan + L-Arabinose (R01762, EC 3.2.1.55). Catalysed by alpha-L-arabinofuranosidase: A9174_07610.
D-Mannose => D-Mannose 6-phosphate. Protein N(pi)-phospho-L-histidine + D-Mannose <=> Protein histidine + D-Mannose 6-phosphate (R02630, EC 2.7.1.191). Catalysed by mannose PTS system EIIA component: A9174_01995.
D-Fructose => D-Fructose 6-phosphate. ATP + D-Fructose <=> ADP + D-Fructose 6-phosphate (R00760, EC 2.7.1.4). Catalysed by fructokinase: A9174_28125.

Name of this pathway: Amino sugar and nucleotide sugar metabolism - Mesorhizobium loti NZP2037
KEGG pathway mln00520
Class: Metabolism > Glycan biosynthesis and metabolism

[Modules complete in this genome]
UDP-Glc biosynthesis, Glc => UDP-Glc (M00549)
UDP-GlcNAc biosynthesis, prokaryotes, Fru-6P => UDP-GlcNAc (M00909)
UDP-MurNAc biosynthesis, Fru-6P => UDP-MurNAc (M00995)
UDP-Xyl/L-Ara biosynthesis, UDP-Glc => UDP-Xyl => UDP-L-Ala (M00997)
UDP-GlcA/GalA biosynthesis, UDP-Glc => UDP-GlcA => UDP-GalA (M00999)
GDP-Man biosynthesis, Fru-6P => GDP-Man (M01000)
